L-isoleucine biosynthesis in Anoxybacillus kestanbolensis

Class: Amino-acid biosynthesis. Proteins placed by automatic annotation (unreviewed entries).

Sub-pathway: 2-oxobutanoate from L-threonine
Step 1 of 1: threonine ammonia-lyase (EC 4.3.1.19). Genes: ilvA (BO219_03135, A0A1V3FS24)
  L-threonine = 2-oxobutanoate + NH4(+) [RHEA:22108]

Sub-pathway: L-isoleucine from 2-oxobutanoate
Step 1 of 4: acetolactate synthase (EC 2.2.1.6). Genes: BO219_01460 (A0A1V3FVJ0), BO219_01465 (A0A1V3FVR1)
  2 pyruvate + H(+) = (2S)-2-acetolactate + CO2 [RHEA:25249]
Step 2 of 4: ketol-acid reductoisomerase (NADP(+)) (EC 1.1.1.86); ketol-acid reductoisomerase [NAD(P)(+)] (EC 1.1.1.383). Genes: ilvC (BO219_01470, A0A1V3FWS4)
  (2R)-2,3-dihydroxy-3-methylbutanoate + NADP(+) = (2S)-2-acetolactate + NADPH + H(+) [RHEA:22068]
  (2R,3R)-2,3-dihydroxy-3-methylpentanoate + NADP(+) = (S)-2-ethyl-2-hydroxy-3-oxobutanoate + NADPH + H(+) [RHEA:13493]
Step 3 of 4: dihydroxy-acid dehydratase (EC 4.2.1.9). Genes: ilvD (BO219_04140, A0A1V3FSK2)
  (2R,3R)-2,3-dihydroxy-3-methylpentanoate = (S)-3-methyl-2-oxopentanoate + H2O [RHEA:27694]
  (2R)-2,3-dihydroxy-3-methylbutanoate = 3-methyl-2-oxobutanoate + H2O [RHEA:24809]
Step 4 of 4: branched-chain-amino-acid transaminase (EC 2.6.1.42). Genes: ilvE (BO219_01455, A0A1V3FVB9)
  L-isoleucine + 2-oxoglutarate = (S)-3-methyl-2-oxopentanoate + L-glutamate [RHEA:24801]
  L-valine + 2-oxoglutarate = 3-methyl-2-oxobutanoate + L-glutamate [RHEA:24813]
  L-leucine + 2-oxoglutarate = 4-methyl-2-oxopentanoate + L-glutamate [RHEA:18321]
